A KEGG organism pathway
Organism: Paenibacillus ihbetae (Prokaryotes > Bacteria > Bacilli > Paenibacillus)
Derived from the reference map by orthology, which does not show that the pathway is active here.
Only part of this genome's gene assignments is listed here.

Reaction sequence 1:
1. D-Fructose 6-phosphate <=> D-Mannose 6-phosphate. D-Mannose 6-phosphate <=> D-Fructose 6-phosphate (R00772, EC 5.3.1.8). Catalysed by mannose-6-phosphate isomerase: BBD41_20145.
2. D-Mannose 6-phosphate <=> D-Mannose 1-phosphate (R01818, EC 5.4.2.8). Catalysed by phosphomannomutase / phosphoglucomutase: BBD41_00460.
3. D-Mannose 1-phosphate => GDP-mannose. GTP + D-Mannose 1-phosphate <=> Diphosphate + GDP-mannose (R00885, EC 2.7.7.13). Catalysed by mannose-1-phosphate guanylyltransferase: BBD41_00475.

Further reactions:
  D-Fructose => D-Fructose 6-phosphate. ATP + D-Fructose <=> ADP + D-Fructose 6-phosphate (R00760, EC 2.7.1.4). Catalysed by fructokinase: BBD41_20385, BBD41_24410.
  D-Fructose 6-phosphate => D-Fructose 1,6-bisphosphate. ATP + D-Fructose 6-phosphate <=> ADP + D-Fructose 1,6-bisphosphate (R00756, EC 2.7.1.11). Catalysed by 6-phosphofructokinase 1: BBD41_22365.
  D-Fructose 1,6-bisphosphate => D-Fructose 6-phosphate. D-Fructose 1,6-bisphosphate + H2O <=> D-Fructose 6-phosphate + Orthophosphate (R00762, EC 3.1.3.11). Catalysed by fructose-1,6-bisphosphatase II: BBD41_20595.
  D-Fructose 1,6-bisphosphate <=> D-Glyceraldehyde 3-phosphate. D-Fructose 1,6-bisphosphate <=> Glycerone phosphate + D-Glyceraldehyde 3-phosphate (R01068, EC 4.1.2.13). Catalysed by fructose-bisphosphate aldolase, class II: BBD41_13585.
  D-Glyceraldehyde 3-phosphate <=> Glycerone phosphate (R01015, EC 5.3.1.1). Catalysed by triosephosphate isomerase (TIM): BBD41_13170.
  D-Fructose 1-phosphate <=> Glycerone phosphate + D-Glyceraldehyde (R02568, EC 4.1.2.13). Catalysed by fructose-bisphosphate aldolase, class II: BBD41_13585.
  D-Fructose 1-phosphate => D-Fructose 1,6-bisphosphate. ATP + D-Fructose 1-phosphate <=> ADP + D-Fructose 1,6-bisphosphate (R13203, EC 2.7.1.56). Catalysed by 1-phosphofructokinase: BBD41_20625.
  D-Fructose => D-Fructose 1-phosphate. Protein N(pi)-phospho-L-histidine + D-Fructose <=> Protein histidine + D-Fructose 1-phosphate (R03232, EC 2.7.1.202). Catalysed by fructose PTS system EIIBC or EIIC component: BBD41_20630.
  D-Mannose => D-Mannose 6-phosphate. Protein N(pi)-phospho-L-histidine + D-Mannose <=> Protein histidine + D-Mannose 6-phosphate (R02630, EC 2.7.1.191). Catalysed by mannose PTS system EIIBCA component: BBD41_09055.
  1,4-beta-D-Mannan => D-Mannose. 1,4-beta-D-Mannan + (n-1) H2O <=> n D-Mannose (R01332, EC 3.2.1.78). Catalysed by mannan endo-1,4-beta-mannosidase: BBD41_08615, BBD41_27510.
  Fructan => D-Fructose. Fructan(n+1) + H2O <=> D-Fructose + Fructan(n) (R00879, EC 3.2.1.80). Catalysed by fructan beta-fructosidase: BBD41_24405.
  L-Rhamnose <=> L-Rhamnulose (R02437, EC 5.3.1.14). Catalysed by L-rhamnose isomerase: BBD41_25810.
  L-Rhamnulose => L-Rhamnulose 1-phosphate. ATP + L-Rhamnulose <=> ADP + L-Rhamnulose 1-phosphate (R03014, EC 2.7.1.5). Catalysed by rhamnulokinase: BBD41_25815, BBD41_26030.
  D-Sorbitol <=> D-Fructose. D-Sorbitol + NAD+ <=> D-Fructose + NADH + H+ (R00875, EC 1.1.1.14). Catalysed by L-iditol 2-dehydrogenase: BBD41_01825, BBD41_11330.
  alpha-D-Glucose <=> D-Fructose (R00878, EC 5.3.1.5). Catalysed by xylose isomerase: BBD41_18190.
  L-Fucose <=> L-Fuculose (R03163, EC 5.3.1.25, 5.3.1.3). Catalysed by L-fucose/D-arabinose isomerase: BBD41_01795, BBD41_26020.
  L-Fuculose 1-phosphate => (S)-Lactaldehyde + Glycerone phosphate. L-Fuculose 1-phosphate <=> Glycerone phosphate + (S)-Lactaldehyde (R02262, EC 4.1.2.17). Catalysed by L-fuculose-phosphate aldolase: BBD41_26025.
  D-Allose 6-phosphate <=> D-Allulose 6-phosphate (R09030, EC 5.3.1.6). Catalysed by ribose 5-phosphate isomerase B: BBD41_16335.
  L-Fucono-1,5-lactone => L-Fuconate. L-Fucono-1,5-lactone + H2O <=> L-Fuconate (R10689, EC 3.1.1.120). Catalysed by L-fucono-1,5-lactonase: BBD41_25930.
  alpha-L-Fucopyranose <=> beta-L-Fucopyranose (R10764, EC 5.1.3.29). Catalysed by L-fucose mutarotase: BBD41_26035.
  D-Mannitol 1-phosphate <=> D-Fructose 6-phosphate. D-Mannitol 1-phosphate + NAD+ <=> D-Fructose 6-phosphate + NADH + H+ (R00758, EC 1.1.1.17). Catalysed by mannitol-1-phosphate 5-dehydrogenase: BBD41_15105.
  Mannitol => D-Mannitol 1-phosphate. Protein N(pi)-phospho-L-histidine + Mannitol <=> Protein histidine + D-Mannitol 1-phosphate (R02704, EC 2.7.1.197). Catalysed by mannitol PTS system EIIA component: BBD41_15100; mannitol PTS system EIICBA or EIICB component: BBD41_15090.

This pathway is Fructose and mannose metabolism - Paenibacillus ihbetae.
KEGG pathway pib00051
Class: Metabolism > Carbohydrate metabolism

Modules complete in this genome:
  GDP-Man biosynthesis, Fru-6P => GDP-Man (M01000)
